NAD biosynthesis in Gelria Kuro-4

Genome GCF_019668485.1 (Clostridia); 5 of 9 orthologous groups present.

- NadB, Aspartate oxidase (COG0029; EC 1.4.3.16): K5554_RS14255 (WP_255565636.1, 531 aa)
  L-aspartate + O2 = iminosuccinate + H2O2
- PncB, Nicotinate phosphoribosyltransferase (COG1488; EC 6.3.4.21): K5554_RS10690 (WP_221038453.1, 347 aa)
  5-phospho-alpha-D-ribose 1-diphosphate + nicotinate + ATP + H2O = nicotinate beta-D-ribonucleotide + ADP + phosphate + diphosphate
- NadD, Nicotinate mononucleotide adenylyltransferase (COG1057; EC 2.7.7.18): K5554_RS06760 (WP_255565547.1, 211 aa)
  nicotinate beta-D-ribonucleotide + ATP + H(+) = deamido-NAD(+) + diphosphate
- NadE, NAD+ synthase (COG0171; EC 6.3.1.5): K5554_RS10095 (WP_221038358.1, 241 aa), K5554_RS10100 (WP_221038359.1, 587 aa)
  deamido-NAD(+) + NH4(+) + ATP = AMP + diphosphate + NAD(+) + H(+)
- PncC, Nicotinamide mononucleotide deamidase (COG1546; EC 3.5.1.42): K5554_RS08960 (WP_221038165.1, 417 aa)
  beta-nicotinamide D-ribonucleotide + H2O = nicotinate beta-D-ribonucleotide + NH4(+)
Not found in this genome: NadA (COG0379), NadC (COG0157), NadR (COG1056), NadR3 (COG3172)
